Glycogen biosynthesis in Fusarium mundagurra

Class: Glycan biosynthesis. Proteins placed by automatic annotation (unreviewed entries).

Member: glycogen(starch) synthase (EC 2.4.1.11). Genes: FMUND_9825 (A0A8H6DAP0)
  [(1->4)-alpha-D-glucosyl](n) + UDP-alpha-D-glucose = [(1->4)-alpha-D-glucosyl](n+1) + UDP + H(+) [RHEA:18549]
Other members. Genes: FMUND_9933 (A0A8H6DBV9)
